FAD biosynthesis in Virgibacillus pantothenticus

Class: Cofactor biosynthesis. Proteins placed by automatic annotation (unreviewed entries).

Sub-pathway: FAD from FMN
Step 1 of 1: FAD synthase (EC 2.7.7.2); riboflavin kinase (EC 2.7.1.26). Genes: AFK71_17640 (A0A0L0QNU7)
  FMN + ATP + H(+) = FAD + diphosphate [RHEA:17237]
  riboflavin + ATP = FMN + ADP + H(+) [RHEA:14357]
